Regulon: Lus10040780.g targets
Species: Linum usitatissimum
Database: PlantRegMap
Method: promoter scan with the factor's binding motif, no further support

Genes with the motif in their promoter (279):
Lus10034716.g, Lus10030914.g, Lus10036504.g, Lus10010820.g, Lus10034515.g, Lus10015295.g, Lus10013014.g, Lus10002580.g, Lus10017751.g, Lus10033274.g, Lus10022760.g, Lus10039997.g, Lus10030291.g, Lus10015404.g, Lus10005859.g, Lus10015847.g, Lus10026208.g, Lus10004464.g, Lus10036035.g, Lus10011346.g, Lus10038588.g, Lus10020329.g, Lus10031017.g, Lus10001989.g, Lus10015854.g,
Lus10032424.g, Lus10000615.g, Lus10010963.g, Lus10017161.g, Lus10028996.g, Lus10027640.g, Lus10030571.g, Lus10035413.g, Lus10021495.g, Lus10014187.g, Lus10041022.g, Lus10028210.g, Lus10034071.g, Lus10001487.g, Lus10005350.g, Lus10022610.g, Lus10020786.g, Lus10032804.g, Lus10040555.g, Lus10030006.g, Lus10023168.g, Lus10006991.g, Lus10025176.g, Lus10001649.g, Lus10022939.g,
Lus10001134.g, Lus10023320.g, Lus10012117.g, Lus10002256.g, Lus10040216.g, Lus10008425.g, Lus10027538.g, Lus10028705.g, Lus10023442.g, Lus10040927.g, Lus10018415.g, Lus10009908.g, Lus10012938.g, Lus10029680.g, Lus10022047.g, Lus10018361.g, Lus10020644.g, Lus10033072.g, Lus10007000.g, Lus10038316.g, Lus10030495.g, Lus10006047.g, Lus10040452.g, Lus10015982.g, Lus10001296.g,
Lus10014538.g, Lus10042063.g, Lus10034200.g, Lus10023267.g, Lus10027810.g, Lus10006556.g, Lus10028683.g, Lus10024120.g, Lus10037069.g, Lus10039731.g, Lus10033670.g, Lus10017165.g, Lus10038957.g, Lus10028911.g, Lus10029940.g, Lus10004647.g, Lus10003999.g, Lus10035695.g, Lus10037105.g, Lus10003841.g, Lus10010813.g, Lus10037738.g, Lus10027053.g, Lus10008664.g, Lus10007162.g,
Lus10008076.g, Lus10018070.g, Lus10018897.g, Lus10027570.g, Lus10026756.g, Lus10007286.g, Lus10028209.g, Lus10020852.g, Lus10020226.g, Lus10020044.g, Lus10026755.g, Lus10041633.g, Lus10020360.g, Lus10017291.g, Lus10022726.g, Lus10001209.g, Lus10023843.g, Lus10024769.g, Lus10005229.g, Lus10013612.g, Lus10007323.g, Lus10031153.g, Lus10010127.g, Lus10041044.g, Lus10042720.g,
Lus10030500.g, Lus10010616.g, Lus10013438.g, Lus10022815.g, Lus10029312.g, Lus10040696.g, Lus10019295.g, Lus10036453.g, Lus10003751.g, Lus10000881.g, Lus10033856.g, Lus10032352.g, Lus10026692.g, Lus10023016.g, Lus10027451.g, Lus10017293.g, Lus10037420.g, Lus10024628.g, Lus10030471.g, Lus10024162.g, Lus10018017.g, Lus10012446.g, Lus10024205.g, Lus10011149.g, Lus10012402.g,
Lus10040445.g, Lus10000545.g, Lus10026067.g, Lus10035926.g, Lus10020867.g, Lus10006431.g, Lus10005342.g, Lus10019932.g, Lus10003118.g, Lus10014828.g, Lus10004312.g, Lus10007803.g, Lus10033174.g, Lus10023712.g, Lus10034113.g, Lus10009985.g, Lus10010754.g, Lus10012292.g, Lus10029502.g, Lus10012957.g, Lus10003602.g, Lus10020051.g, Lus10039323.g, Lus10020641.g, Lus10028786.g,
Lus10042792.g, Lus10039371.g, Lus10006997.g, Lus10029429.g, Lus10004495.g, Lus10017459.g, Lus10025058.g, Lus10008433.g, Lus10007168.g, Lus10033179.g, Lus10011241.g, Lus10029263.g, Lus10022575.g, Lus10025895.g, Lus10004762.g, Lus10004938.g, Lus10040418.g, Lus10015943.g, Lus10009223.g, Lus10009816.g, Lus10042261.g, Lus10023912.g, Lus10009284.g, Lus10007046.g, Lus10020863.g,
Lus10031211.g, Lus10011799.g, Lus10004328.g, Lus10015662.g, Lus10021564.g, Lus10022937.g, Lus10022930.g, Lus10029151.g, Lus10029727.g, Lus10024989.g, Lus10023015.g, Lus10021658.g, Lus10033937.g, Lus10027427.g, Lus10036916.g, Lus10006780.g, Lus10018637.g, Lus10025193.g, Lus10007802.g, Lus10015721.g, Lus10007864.g, Lus10020419.g, Lus10005749.g, Lus10023740.g, Lus10035018.g,
Lus10010187.g, Lus10010654.g, Lus10040928.g, Lus10039891.g, Lus10006671.g, Lus10018192.g, Lus10022576.g, Lus10012627.g, Lus10021451.g, Lus10017894.g, Lus10013878.g, Lus10005744.g, Lus10037907.g, Lus10033529.g, Lus10022396.g, Lus10041768.g, Lus10039473.g, Lus10012702.g, Lus10026039.g, Lus10013095.g, Lus10000614.g, Lus10021509.g, Lus10028519.g, Lus10010896.g, Lus10012856.g,
Lus10001623.g, Lus10018209.g, Lus10006589.g, Lus10012814.g, Lus10001372.g, Lus10004947.g, Lus10033966.g, Lus10017666.g, Lus10035927.g, Lus10019636.g, Lus10013899.g, Lus10015732.g, Lus10017888.g, Lus10012035.g, Lus10001232.g, Lus10033756.g, Lus10011639.g, Lus10002300.g, Lus10008577.g, Lus10007573.g, Lus10042913.g, Lus10004132.g, Lus10029728.g, Lus10022900.g, Lus10034235.g,
Lus10029586.g, Lus10027945.g, Lus10017551.g, Lus10041025.g
